UDP-N-acetyl-alpha-D-glucosamine biosynthesis in Medioppia subpectinata

Class: Nucleotide-sugar biosynthesis. Proteins placed by automatic annotation (unreviewed entries).

Sub-pathway: N-acetyl-alpha-D-glucosamine 1-phosphate from alpha-D-glucosamine 6-phosphate (route I)
Step 1 of 2: glucosamine-phosphate N-acetyltransferase (EC 2.3.1.4). Genes: OSB1V03_LOCUS12889 (A0A7R9KZQ6), OSB1V03_LOCUS1701 (A0A7R9PUL3)
  D-glucosamine 6-phosphate + acetyl-CoA = N-acetyl-D-glucosamine 6-phosphate + CoA + H(+) [RHEA:10292]
Step 2 of 2: phosphoacetylglucosamine mutase (EC 5.4.2.3). Genes: OSB1V03_LOCUS5796 (A0A7R9KP49)
  N-acetyl-alpha-D-glucosamine 1-phosphate = N-acetyl-D-glucosamine 6-phosphate [RHEA:23804]

Sub-pathway: alpha-D-glucosamine 6-phosphate from D-fructose 6-phosphate
Step 1 of 1: glutamine--fructose-6-phosphate transaminase (isomerizing) (EC 2.6.1.16). Genes: OSB1V03_LOCUS3295 (A0A7R9PWU5)
  D-fructose 6-phosphate + L-glutamine = D-glucosamine 6-phosphate + L-glutamate [RHEA:13237]
